Valine, leucine, and isoleucine metabolism in Nitrospira sp.
Subsystem of Nitrospira sp. isolate NOB03 (Dengtongchu/Genome-metabolic-model), a genome-scale metabolic model of Nitrospira sp.. It holds 20 reactions and 14 genes.
The model file names no subsystems; reactions are grouped by the subsystem or pathway that their identifiers have in BiGG, VMH, KEGG or MetaCyc, so a group may be only a fragment of its pathway.

1. 3-hydroxyisobutyryl-CoA hydrolase, EC 3.1.2.4
   (S)-3-Hydroxyisobutyryl-CoA + H2O => 3-Hydroxy-2-methylpropanoate + CoA + H+  (cytosol)

2. 3-hydroxyisobutyrate dehydrogenase, EC 1.1.1.35
   3-Hydroxy-2-methylpropanoate + NAD+ => H+ + (S)-Methylmalonate semialdehyde + NADH  (cytosol)
   Genes: MEX5216926_1

3. Acetolactate synthase, EC 2.2.1.6
   H+ + 2 Pyruvate => (S)-2-Acetolactate + CO2  (cytosol)
   Genes: MEX5217076_1 or MEX5218477_1 or (MEX5217075_1 and MEX5217076_1) or (MEX5217076_1 and MEX5218477_1)

4. Ketol-acid reductoisomerase (2,3-dihydroxy-3-methylbutanoate), EC 1.1.1.383, 1.1.1.86
   (R)-2,3-Dihydroxy-3-methylbutanoate + NADP+ <=> (S)-2-Acetolactate + H+ + NADPH  (cytosol)
   Genes: MEX5217074_1

5. Acyl CoA dehydrogenase  isobutyryl CoA, EC 1.3.99.2
   2 Isobutyryl-CoA + O2 => 2 2-Methylprop-2-enoyl-CoA + 2 H2O  (cytosol)

6. Dihydroxy-acid dehydratase (2,3-dihydroxy-3-methylbutanoate), EC 4.2.1.9
   (R)-2,3-Dihydroxy-3-methylbutanoate => 3-Methyl-2-oxobutanoate + H2O  (cytosol)
   Genes: MEX5219350_1

7. 2-isopropylmalate synthase, EC 2.3.3.13
   3-Methyl-2-oxobutanoate + Acetyl-CoA + H2O => 3-Carboxy-3-hydroxy-4-methylpentanoate + CoA + H+  (cytosol)
   Genes: MEX5217071_1

8. 2-isopropylmalate hydratase, EC 4.2.1.33
   2-Isopropylmaleate + H2O <=> 3-Carboxy-3-hydroxy-4-methylpentanoate  (cytosol)
   Genes: MEX5220094_1 or (MEX5220093_1 and MEX5220094_1)

9. Valine transaminase, EC 2.6.1.42, 2.6.1.6
   2-Oxoglutarate + L-Valine <=> 3-Methyl-2-oxobutanoate + L-Glutamate  (cytosol)
   Genes: MEX5217300_1

10. Isoleucine transaminase, EC 2.6.1.42
   2-Oxoglutarate + L-Isoleucine <=> (S)-3-Methyl-2-oxopentanoate + L-Glutamate  (cytosol)
   Genes: MEX5216967_1 or MEX5217300_1

11. Leucine transaminase, EC 2.6.1.42, 2.6.1.6, 2.6.1.67
   2-Oxoglutarate + L-Leucine <=> 4-Methyl-2-oxopentanoate + L-Glutamate  (cytosol)
   Genes: MEX5216967_1 or MEX5217300_1

12. 3-isopropylmalate dehydrogenase, EC 1.1.1.85
   3-Carboxy-2-hydroxy-4-methylpentanoate + NAD+ => 3-Carboxy-4-methyl-2-oxopentanoate + H+ + NADH  (cytosol)
   Genes: MEX5217069_1

13. 2-Oxo-4-methyl-3-carboxypentanoate decarboxylation, EC 1.1.1.85
   3-Carboxy-4-methyl-2-oxopentanoate + H+ => 4-Methyl-2-oxopentanoate + CO2  (cytosol)
   Genes: none (spontaneous)

14. 3-isopropylmalate dehydratase, EC 4.2.1.33
   3-Carboxy-2-hydroxy-4-methylpentanoate <=> 2-Isopropylmaleate + H2O  (cytosol)
   Genes: MEX5220094_1 or (MEX5220093_1 and MEX5220094_1)

15. Methylmalonate semialdehyde dehydrogenase, EC 1.2.1.27
   2-Methyl-3-oxopropanoate + CoA + NAD+ => CO2 + NADH + Propanoyl-CoA  (cytosol)
   Genes: MEX5217444_1

16. L-threonine deaminase, EC 4.3.1.19
   L-Threonine => 2-Oxobutanoate + Ammonium  (cytosol)
   Genes: MEX5217874_1

17. 2-aceto-2-hydroxybutanoate synthase, EC 2.2.1.6
   2-Oxobutanoate + H+ + Pyruvate => (S)-2-Aceto-2-hydroxybutanoate + CO2  (cytosol)
   Genes: MEX5217076_1 or MEX5218477_1 or (MEX5217075_1 and MEX5217076_1) or (MEX5217076_1 and MEX5218477_1)

18. Ketol-acid reductoisomerase (2-Acetolactate), EC 1.1.1.86
   (S)-2-Aceto-2-hydroxybutanoate + H+ + NADPH <=> (R)-2,3-Dihydroxy-3-methylpentanoate + NADP+  (cytosol)
   Genes: MEX5217074_1

19. Dihydroxy-acid dehydratase (2,3-dihydroxy-3-methylpentanoate), EC 4.2.1.9
   (R)-2,3-Dihydroxy-3-methylpentanoate => (S)-3-Methyl-2-oxopentanoate + H2O  (cytosol)
   Genes: MEX5219350_1

20. Isoleucine biosynthesi step i
   2-Oxobutanoate + Hydroxy ethyl Thiamin diphosphate => (S)-2-Aceto-2-hydroxybutanoate + Thiamine diphosphate  (cytosol)
   Genes: MEX5217076_1